Organism: Seriola dumerili. Proteins placed by automatic annotation (unreviewed entries).

Sub-pathway: tetrahydrobiopterin from 7,8-dihydroneopterin triphosphate
Step 1 of 3: 6-pyruvoyltetrahydropterin synthase (EC 4.2.3.12). Genes: ENSSDUG00000010373.1 (A0A3B4U8Z4)
  7,8-dihydroneopterin 3'-triphosphate = 6-pyruvoyl-5,6,7,8-tetrahydropterin + triphosphate + H(+) [RHEA:22048]

Pathway: tetrahydrobiopterin biosynthesis (cofactor biosynthesis) in Seriola dumerili.
